Organism: Maioricimonas rarisocia. Proteins placed by automatic annotation (unreviewed entries).

Sub-pathway: (S)-dihydroorotate from bicarbonate
Step 1 of 3: carbamoyl-phosphate synthase (glutamine-hydrolyzing) (EC 6.3.5.5); glutaminase (EC 3.5.1.2). Genes: carA (Mal4_13440, A0A517Z3I9)
  hydrogencarbonate + L-glutamine + 2 ATP + H2O = carbamoyl phosphate + L-glutamate + 2 ADP + phosphate + 2 H(+) [RHEA:18633]
  L-glutamine + H2O = L-glutamate + NH4(+) [RHEA:15889]
Step 1 of 3: carbamoyl-phosphate synthase (glutamine-hydrolyzing) (EC 6.3.5.5); carbamoyl-phosphate synthase (ammonia) (EC 6.3.4.16). Genes: carB (Mal4_42330, A0A517ZBR6)
  hydrogencarbonate + L-glutamine + 2 ATP + H2O = carbamoyl phosphate + L-glutamate + 2 ADP + phosphate + 2 H(+) [RHEA:18633]
  hydrogencarbonate + NH4(+) + 2 ATP = carbamoyl phosphate + 2 ADP + phosphate + 2 H(+) [RHEA:18029]
Step 2 of 3: aspartate carbamoyltransferase (EC 2.1.3.2). Genes: pyrB (Mal4_07960, A0A517Z201)
  carbamoyl phosphate + L-aspartate = N-carbamoyl-L-aspartate + phosphate + H(+) [RHEA:20013]
Step 3 of 3: dihydroorotase (EC 3.5.2.3). Genes: pyrC_1 (Mal4_07970, A0A517Z207)
  (S)-dihydroorotate + H2O = N-carbamoyl-L-aspartate + H(+) [RHEA:24296]

Sub-pathway: UMP from orotate
Step 1 of 2: orotate phosphoribosyltransferase (EC 2.4.2.10). Genes: pyrE (Mal4_41430, A0A517ZBC5)
  orotidine 5'-phosphate + diphosphate = orotate + 5-phospho-alpha-D-ribose 1-diphosphate [RHEA:10380]
Step 2 of 2: orotidine-5'-phosphate decarboxylase (EC 4.1.1.23). Genes: pyrF (Mal4_19430, A0A517Z568)
  orotidine 5'-phosphate + H(+) = UMP + CO2 [RHEA:11596]

Not placed at a step:
Member. Genes: pyrD (Mal4_57660, A0A517ZG33)
  (S)-dihydroorotate + A = orotate + AH2 [RHEA:18073]
Other members. Genes: pyrDB (Mal4_21340, A0A517Z5S2), preA (Mal4_54110, A0A517ZF08)

Pathway: UMP biosynthesis via de novo pathway (pyrimidine metabolism) in Maioricimonas rarisocia.
